AMP biosynthesis via de novo pathway in Saitozyma podzolica

Class: Purine metabolism. Proteins placed by automatic annotation (unreviewed entries).

Sub-pathway: AMP from IMP
Step 1 of 2: adenylosuccinate synthase (EC 6.3.4.4). Genes: EHS25_005967 (A0A427XTY6)
  IMP + L-aspartate + GTP = N(6)-(1,2-dicarboxyethyl)-AMP + GDP + phosphate + 2 H(+) [RHEA:15753]
Step 2 of 2: adenylosuccinate lyase (EC 4.3.2.2). Genes: ADE13 (EHS25_007650, A0A427YQI1)
  N(6)-(1,2-dicarboxyethyl)-AMP = fumarate + AMP [RHEA:16853]
  (2S)-2-[5-amino-1-(5-phospho-beta-D-ribosyl)imidazole-4-carboxamido]succinate = 5-amino-1-(5-phospho-beta-D-ribosyl)imidazole-4-carboxamide + fumarate [RHEA:23920]
